Organism: Pedobacter puniceus. Proteins placed by automatic annotation (unreviewed entries).

Member: anhydro-N-acetylmuramic acid kinase (EC 2.7.1.170). Genes: anmK (GJJ64_09255, A0A7K0FN75)
  1,6-anhydro-N-acetyl-beta-muramate + ATP + H2O = N-acetyl-D-muramate 6-phosphate + ADP + H(+) [RHEA:24952]

Pathway: 1,6-anhydro-N-acetylmuramate degradation (amino-sugar metabolism) in Pedobacter puniceus.
